Organism: Natrinema gari JCM 14663. Proteins placed by automatic annotation (unreviewed entries).

Sub-pathway: 2-amino-4-hydroxy-6-hydroxymethyl-7,8-dihydropteridine diphosphate from 7,8-dihydroneopterin triphosphate
Step 3 of 4: dihydroneopterin aldolase (EC 4.1.2.25). Genes: mptD (C486_13657, L9YW81)
  7,8-dihydroneopterin = 6-hydroxymethyl-7,8-dihydropterin + glycolaldehyde [RHEA:10540]
Step 4 of 4: 2-amino-4-hydroxy-6-hydroxymethyldihydropteridine diphosphokinase (EC 2.7.6.3). Genes: mptE (C486_17749, L9YPZ4)
  6-hydroxymethyl-7,8-dihydropterin + ATP = (7,8-dihydropterin-6-yl)methyl diphosphate + AMP + H(+) [RHEA:11412]

Pathway: tetrahydrofolate biosynthesis (cofactor biosynthesis) in Natrinema gari JCM 14663.
